Vitamin B6 metabolism - Gardnerella swidsinskii
KEGG pathway gsw00750
Organism: Gardnerella swidsinskii (Prokaryotes > Bacteria > Actinomycetota > Gardnerella)
The steps and any description are KEGG's general ones. This genome's genes are matched to them by orthology.
Class: Metabolism > Metabolism of cofactors and vitamins

Reactions
D-Ribose 5-phosphate + D-Glyceraldehyde 3-phosphate + L-Glutamine => Pyridoxal phosphate. D-Ribose 5-phosphate + D-Glyceraldehyde 3-phosphate + L-Glutamine <=> Pyridoxal phosphate + L-Glutamate + 3 H2O + Orthophosphate (R10089, EC 4.3.3.6). Catalysed by pyridoxal 5'-phosphate synthase pdxS subunit: pdxS (K9E37_01645); pyridoxal 5'-phosphate synthase pdxT subunit: pdxT (K9E37_01650).
O-Phospho-4-hydroxy-L-threonine => 4-Hydroxy-L-threonine. O-Phospho-4-hydroxy-L-threonine + H2O <=> 4-Hydroxy-L-threonine + Orthophosphate (R05086, EC 4.2.3.1). Catalysed by threonine synthase: thrC (K9E37_01445).
Pyridoxine <=> Pyridoxal. Pyridoxine + NADP+ <=> Pyridoxal + NADPH + H+ (R01708, EC 1.1.1.65). Catalysed by pyridoxine 4-dehydrogenase: K9E37_04190.

Modules complete in this genome
Pyridoxal phosphate biosynthesis, R5P + glyceraldehyde-3P + glutamine => pyridoxal-P (M00916)
